One subsystem of EMBL GEMs Chryseobacterium daeguense DSM 19388, a genome-scale metabolic model of Chryseobacterium daeguense DSM 19388: 23 reactions and 18 genes.
The model file names no subsystems; reactions are grouped by the subsystem or pathway that their identifiers have in BiGG, VMH, KEGG or MetaCyc, so a group may be only a fragment of its pathway.

reaction | equation | compartment | EC | gene rule | PMID
Arsenate reductase | Arsenate + 2 Reduced glutathione => Arsenite + Oxidized glutathione + H2O | cytosol | 1.20.4.1 | WP_027380753.1 | -
Calcium / sodium antiporter (1:1) | Calcium [cytosol] + Sodium [periplasm] <=> Sodium [cytosol] + Calcium [periplasm] | several | - | - | -
Cadmium (+2) transport in via permease (no H+) | Cadmium [periplasm] => Cadmium [cytosol] | several | - | - | -
Chloride transport out via proton antiport (2:1) (periplasm) | H+ [cytosol] + 2 Chloride [periplasm] => 2 Chloride [cytosol] + H+ [periplasm] | several | - | WP_034753386.1 | -
Cobalt transport in via permease (no H+) | Co2+ [periplasm] => Co2+ [cytosol] | several | - | - | -
Cuprous Oxidase (Cu+1) | 4 Cu+ + 4 H+ + O2 => 4 Cu2+ + 2 H2O | periplasm | 1.16.3 | WP_027379043.1 or WP_051289373.1 | -
Copper transport in via permease (no H+) | Cu2+ [periplasm] => Cu2+ [cytosol] | several | - | - | -
Iron (II) transport via ABC system (periplasm) | ATP [cytosol] + H2O [cytosol] + Fe2+ [periplasm] => ADP [cytosol] + Fe2+ [cytosol] + H+ [cytosol] + Phosphate [cytosol] | several | - | WP_027379341.1 or WP_027379473.1 | -
Fe-enterobactin transport via ABC system (periplasm) | ATP [cytosol] + H2O [cytosol] + Fe-enterobactin [periplasm] => ADP [cytosol] + Fe-enterobactin [cytosol] + H+ [cytosol] + Phosphate [cytosol] | several | 3.6.3.34 | - | -
Fe-enterobactin reduction (Fe(III)-unloading) | 2 Fe-enterobactin + Reduced FMN => 2 Enterochelin + 2 Fe2+ + FMN + 2 H+ | cytosol | - | - | -
Enterochelin transport (secretion periplasm) | Enterochelin [periplasm] + H+ [periplasm] => H+ [cytosol] + Enterochelin [extracellular space] | several | - | WP_027378601.1 or WP_027381643.1 | -
Ferroxidase | 4 Fe2+ + 4 H+ + O2 => 4 Fe3+ + 2 H2O | periplasm | 1.16.3.1 | WP_027379043.1 or WP_051289373.1 | -
Magnesium (Mg+2) ABC transporter (ubtake, periplasm) | ATP [cytosol] + H2O [cytosol] + Magnesium [periplasm] => ADP [cytosol] + H+ [cytosol] + Magnesium [cytosol] + Phosphate [cytosol] | several | 3.6.3.2 | WP_027378202.1 or WP_051289183.1 | -
Sodium proton antiporter (H:NA is 2) (periplasm) | Sodium [cytosol] + 2 H+ [periplasm] => 2 H+ [cytosol] + Sodium [periplasm] | several | - | WP_027378489.1 | -
Sodium transport out via proton antiport (cytoplasm to periplasm) | Sodium [cytosol] + H+ [periplasm] => H+ [cytosol] + Sodium [periplasm] | several | - | WP_027378228.1 or WP_027381079.1 | -
Ammonia reversible transport (periplasm) | Ammonium [periplasm] <=> Ammonium [cytosol] | several | - | WP_027378225.1 (can also be spontaneous) | -
Nitrate transport in via nitrite antiport (periplasm) | Nitrite [cytosol] + Nitrate [periplasm] => Nitrate [cytosol] + Nitrite [periplasm] | several | - | - | -
O2 transport via diffusion (periplasm) | O2 [periplasm] <=> O2 [cytosol] | several | - | none (spontaneous) | -
Phosphate reversible transport via symport (periplasm) | H+ [periplasm] + Phosphate [periplasm] <=> H+ [cytosol] + Phosphate [cytosol] | several | - | WP_027379142.1 | -
Sulfate transport in via proton symport (periplasm to cytoplasm) | H+ [periplasm] + Sulfate [periplasm] => H+ [cytosol] + Sulfate [cytosol] | several | - | - | -
Zinc (Zn+2) ABC transporter, efflux (periplasm) | ATP [cytosol] + H2O [cytosol] + Zinc [cytosol] => ADP [cytosol] + H+ [cytosol] + Phosphate [cytosol] + Zinc [periplasm] | several | 3.6.3.5 | WP_027379088.1 | -
Potassium transport in via proton symport (periplasm) | H+ [periplasm] + Potassium [periplasm] => H+ [cytosol] + Potassium [cytosol] | several | - | WP_027379888.1 | -
Potassium transport out via proton antiport (periplasm) | Potassium [cytosol] + H+ [periplasm] => H+ [cytosol] + Potassium [periplasm] | several | - | WP_027380156.1 | -

Subsystem: Inorganic Ion Transport and Metabolism